A KEGG organism pathway
Organism: Maioricimonas rarisocia (Prokaryotes > Bacteria > Planctomycetota > Maioricimonas)
Derived from the reference map by orthology, which does not show that the pathway is active here.

[Reactions]
- L-Methionine => S-Adenosyl-L-methionine. Orthophosphate + Diphosphate + S-Adenosyl-L-methionine <=> ATP + L-Methionine + H2O (R00177, EC 2.5.1.6). Catalysed by S-adenosylmethionine synthetase: metK (Mal4_58120).
- 3-Dehydroshikimate => 3,5-Dehydroshikimate. 3-Dehydroshikimate + NADP+ <=> 3,5-Dehydroshikimate + NADPH + H+ (R12885, EC 1.1.1.25). Catalysed by 3-dehydroquinate dehydratase / shikimate dehydrogenase: aroE_1 (Mal4_05030), aroE_2 (Mal4_08320).

The pathway described above: Biosynthesis of various plant secondary metabolites - Maioricimonas rarisocia
KEGG pathway mri00999
Class: Metabolism > Biosynthesis of other secondary metabolites
